One subsystem of 10089 (GEMsforTrophicLevels), a genome-scale metabolic model of Mus caroli: 169 reactions and 191 genes (part 1 of 2).

1. Gamma-Glutamyltransferase, EC 2.3.2.2
   H+ + leukotriene C4 → 5-L-gamma-glutamyl + LTD4  (extracellular)
   Genes: Ggt1 [MGP_CAROLIEiJ_G0015443] or Ggt5 [MGP_CAROLIEiJ_G0015444] or Ggt6 [MGP_CAROLIEiJ_G0016673] or Ggt7 [MGP_CAROLIEiJ_G0024529]
   Evidence: PMID 6122208

2. Membrane Dipeptidase, EC 3.4.13.19
   H2O + LTD4 → glycine + leukotriene E4  (extracellular)
   Genes: LOC110299946 [MGP_CAROLIEiJ_G0031507] or MGP_CAROLIEiJ_G0031508 or Dpep1 [MGP_CAROLIEiJ_G0031679]
   Evidence: PMID 3563417, 6293969

3. HMR_1088, EC 2.3.1.-
   CoA + H+ + N-acetyl-LTE4 ⇌ acetyl-CoA + leukotriene E4  (cytosol)
   Genes: MGP_CAROLIEiJ_G0014055 or Lpgat1 [MGP_CAROLIEiJ_G0015054] or Hhat [MGP_CAROLIEiJ_G0015061] or MGP_CAROLIEiJ_G0015795 or Ykt6 [MGP_CAROLIEiJ_G0016064] or Nat9 [MGP_CAROLIEiJ_G0017390] or Mboat2 [MGP_CAROLIEiJ_G0017649] or Zdhhc22 [MGP_CAROLIEiJ_G0017982] or Mboat1 [MGP_CAROLIEiJ_G0018389] or Lpcat1 [MGP_CAROLIEiJ_G0018702] or LOC110308199 [MGP_CAROLIEiJ_G0018712] or Zdhhc20 [MGP_CAROLIEiJ_G0019356] or Esco2 [MGP_CAROLIEiJ_G0019429] or Pnpla3 [MGP_CAROLIEiJ_G0020109] or Naa60 [MGP_CAROLIEiJ_G0020390] or Zdhhc8 [MGP_CAROLIEiJ_G0020539] or Zdhhc19 [MGP_CAROLIEiJ_G0020675] or Zdhhc23 [MGP_CAROLIEiJ_G0020760] or Naa50 [MGP_CAROLIEiJ_G0020763] or Zdhhc14 [MGP_CAROLIEiJ_G0021024] or Glyatl3 [MGP_CAROLIEiJ_G0021618] or Lclat1 [MGP_CAROLIEiJ_G0021867] or Esco1 [MGP_CAROLIEiJ_G0021993] or Zdhhc24 [MGP_CAROLIEiJ_G0022522] or Naa40 [MGP_CAROLIEiJ_G0022634] or Zdhhc16 [MGP_CAROLIEiJ_G0022960] or Zdhhc6 [MGP_CAROLIEiJ_G0023084] or Zdhhc12 [MGP_CAROLIEiJ_G0023380] or Zdhhc5 [MGP_CAROLIEiJ_G0023725] or Nat10 [MGP_CAROLIEiJ_G0024018] or Lpcat4 [MGP_CAROLIEiJ_G0024085] or Naa20 [MGP_CAROLIEiJ_G0024393] or Sh3glb1 [MGP_CAROLIEiJ_G0025703] or Zdhhc21 [MGP_CAROLIEiJ_G0026119] or Zdhhc18 [MGP_CAROLIEiJ_G0026597] or Zdhhc4 [MGP_CAROLIEiJ_G0027978] or LOC110296552 [MGP_CAROLIEiJ_G0028583] or MGP_CAROLIEiJ_G0028584 or MGP_CAROLIEiJ_G0028585 or MGP_CAROLIEiJ_G0028586 or Lpcat3 [MGP_CAROLIEiJ_G0028843] or Mboat7 [MGP_CAROLIEiJ_G0029098] or Nat14 [MGP_CAROLIEiJ_G0029136] or MGP_CAROLIEiJ_G0029784 or MGP_CAROLIEiJ_G0030972 or MGP_CAROLIEiJ_G0030993 or Lpcat2 [MGP_CAROLIEiJ_G0031374] or Zdhhc1 [MGP_CAROLIEiJ_G0031483] or Pla2g15 [MGP_CAROLIEiJ_G0031513] or Zdhhc7 [MGP_CAROLIEiJ_G0031633] or Naa80 [MGP_CAROLIEiJ_G0032652] or Zdhhc3 [MGP_CAROLIEiJ_G0032853] or Porcn [MGP_CAROLIEiJ_G0032917] or Zdhhc9 [MGP_CAROLIEiJ_G0033039] or Naa10 [MGP_CAROLIEiJ_G0033166] or Dgat2l6 [MGP_CAROLIEiJ_G0033269] or Zdhhc15 [MGP_CAROLIEiJ_G0033317] or Satl1 [MGP_CAROLIEiJ_G0033355]
   Evidence: PMID 9870464, 9755286, 10833489, 9526099

4. HMR_1087
   H+ + leukotriene E4 → 11-trans-LTE4  (cytosol)

5. HMR_1091, EC 2.3.1.-
   CoA + H+ + N-acetyl-LTE4 ⇌ acetyl-CoA + leukotriene E4  (nucleus)
   Genes: MGP_CAROLIEiJ_G0014055 or Lpgat1 [MGP_CAROLIEiJ_G0015054] or Hhat [MGP_CAROLIEiJ_G0015061] or MGP_CAROLIEiJ_G0015795 or Ykt6 [MGP_CAROLIEiJ_G0016064] or Nat9 [MGP_CAROLIEiJ_G0017390] or Mboat2 [MGP_CAROLIEiJ_G0017649] or Zdhhc22 [MGP_CAROLIEiJ_G0017982] or Mboat1 [MGP_CAROLIEiJ_G0018389] or Lpcat1 [MGP_CAROLIEiJ_G0018702] or LOC110308199 [MGP_CAROLIEiJ_G0018712] or Zdhhc20 [MGP_CAROLIEiJ_G0019356] or Esco2 [MGP_CAROLIEiJ_G0019429] or Pnpla3 [MGP_CAROLIEiJ_G0020109] or Naa60 [MGP_CAROLIEiJ_G0020390] or Zdhhc8 [MGP_CAROLIEiJ_G0020539] or Zdhhc19 [MGP_CAROLIEiJ_G0020675] or Zdhhc23 [MGP_CAROLIEiJ_G0020760] or Naa50 [MGP_CAROLIEiJ_G0020763] or Zdhhc14 [MGP_CAROLIEiJ_G0021024] or Glyatl3 [MGP_CAROLIEiJ_G0021618] or Lclat1 [MGP_CAROLIEiJ_G0021867] or Esco1 [MGP_CAROLIEiJ_G0021993] or Zdhhc24 [MGP_CAROLIEiJ_G0022522] or Naa40 [MGP_CAROLIEiJ_G0022634] or Zdhhc16 [MGP_CAROLIEiJ_G0022960] or Zdhhc6 [MGP_CAROLIEiJ_G0023084] or Zdhhc12 [MGP_CAROLIEiJ_G0023380] or Zdhhc5 [MGP_CAROLIEiJ_G0023725] or Nat10 [MGP_CAROLIEiJ_G0024018] or Lpcat4 [MGP_CAROLIEiJ_G0024085] or Naa20 [MGP_CAROLIEiJ_G0024393] or Sh3glb1 [MGP_CAROLIEiJ_G0025703] or Zdhhc21 [MGP_CAROLIEiJ_G0026119] or Zdhhc18 [MGP_CAROLIEiJ_G0026597] or Zdhhc4 [MGP_CAROLIEiJ_G0027978] or LOC110296552 [MGP_CAROLIEiJ_G0028583] or MGP_CAROLIEiJ_G0028584 or MGP_CAROLIEiJ_G0028585 or MGP_CAROLIEiJ_G0028586 or Lpcat3 [MGP_CAROLIEiJ_G0028843] or Mboat7 [MGP_CAROLIEiJ_G0029098] or Nat14 [MGP_CAROLIEiJ_G0029136] or MGP_CAROLIEiJ_G0029784 or MGP_CAROLIEiJ_G0030972 or MGP_CAROLIEiJ_G0030993 or Lpcat2 [MGP_CAROLIEiJ_G0031374] or Zdhhc1 [MGP_CAROLIEiJ_G0031483] or Pla2g15 [MGP_CAROLIEiJ_G0031513] or Zdhhc7 [MGP_CAROLIEiJ_G0031633] or Naa80 [MGP_CAROLIEiJ_G0032652] or Zdhhc3 [MGP_CAROLIEiJ_G0032853] or Porcn [MGP_CAROLIEiJ_G0032917] or Zdhhc9 [MGP_CAROLIEiJ_G0033039] or Naa10 [MGP_CAROLIEiJ_G0033166] or Dgat2l6 [MGP_CAROLIEiJ_G0033269] or Zdhhc15 [MGP_CAROLIEiJ_G0033317] or Satl1 [MGP_CAROLIEiJ_G0033355]
   Evidence: PMID 9870464, 9755286, 10833489, 9526099

6. HMR_1093, EC 1.13.11.31, 1.13.11.34
   5,6-epoxytetraene + H2O + NADP+ ⇌ H+ + leukotriene A4 + NADPH + O2  (cytosol)
   Genes: Alox12 [MGP_CAROLIEiJ_G0016626] or Alox5 [MGP_CAROLIEiJ_G0028770]
   Evidence: PMID 10224163, 9870464, 11323741

7. HMR_1080, EC 3.3.2.6, 3.4.11.6
   H2O + leukotriene A4 → leukotriene B4  (cytosol)
   Genes: Rnpep [MGP_CAROLIEiJ_G0014635] or Lta4h [MGP_CAROLIEiJ_G0015731]
   Evidence: PMID 6490615, 2995393

8. HMR_1100, EC 1.1.1.184
   leukotriene B4 + NAD+ → 12-keto-LTB4 + H+ + NADH  (cytosol)
   Genes: LOC110309271 [MGP_CAROLIEiJ_G0019291] or LOC110311495 [MGP_CAROLIEiJ_G0020980] or Cbr3 [MGP_CAROLIEiJ_G0020981]
   Evidence: PMID 9862787, 11368003, 9799565

9. HMR_1107, EC 1.14.13.30
   12-keto-LTB4 + H+ + NADPH + O2 → 12-oxo-20-hydroxy-LTB4 + H2O + NADP+  (cytosol)
   Genes: Cyp4f22 [MGP_CAROLIEiJ_G0021385] or LOC110312354 [MGP_CAROLIEiJ_G0021386] or MGP_CAROLIEiJ_G0021387 or MGP_CAROLIEiJ_G0021388 or MGP_CAROLIEiJ_G0021389 or LOC110312471 [MGP_CAROLIEiJ_G0021390] or LOC110312365 [MGP_CAROLIEiJ_G0021395] or LOC110312367 [MGP_CAROLIEiJ_G0021396] or MGP_CAROLIEiJ_G0026310 or LOC110299801 [MGP_CAROLIEiJ_G0031206]
   Evidence: PMID 9799565, 9862787, 11368003

10. HMR_1109, EC 1.14.13.30
   12-oxo-20-hydroxy-LTB4 + H+ + NADPH + O2 → 12-oxo-20-dihydroxy-LTB4 + H2O + NADP+  (cytosol)
   Genes: Cyp4f22 [MGP_CAROLIEiJ_G0021385] or LOC110312354 [MGP_CAROLIEiJ_G0021386] or MGP_CAROLIEiJ_G0021387 or MGP_CAROLIEiJ_G0021388 or MGP_CAROLIEiJ_G0021389 or LOC110312471 [MGP_CAROLIEiJ_G0021390] or LOC110312365 [MGP_CAROLIEiJ_G0021395] or LOC110312367 [MGP_CAROLIEiJ_G0021396] or MGP_CAROLIEiJ_G0026310 or LOC110299801 [MGP_CAROLIEiJ_G0031206]
   Evidence: PMID 9799565, 9862787, 11368003

11. HMR_1111, EC 1.14.13.30
   12-oxo-20-dihydroxy-LTB4 + H+ + NADPH + O2 → 12-oxo-20-trihydroxy-LTB4 + H2O + NADP+  (cytosol)
   Genes: Cyp4f22 [MGP_CAROLIEiJ_G0021385] or LOC110312354 [MGP_CAROLIEiJ_G0021386] or MGP_CAROLIEiJ_G0021387 or MGP_CAROLIEiJ_G0021388 or MGP_CAROLIEiJ_G0021389 or LOC110312471 [MGP_CAROLIEiJ_G0021390] or LOC110312365 [MGP_CAROLIEiJ_G0021395] or LOC110312367 [MGP_CAROLIEiJ_G0021396] or MGP_CAROLIEiJ_G0026310 or LOC110299801 [MGP_CAROLIEiJ_G0031206]
   Evidence: PMID 9799565, 9862787, 11368003

12. HMR_1114
   12-oxo-20-carboxy-LTB4 + H+ + H2O ⇌ 12-oxo-20-trihydroxy-LTB4  (cytosol)
   Evidence: PMID 9799565, 9862787, 11368003

13. HMR_1113
   12,20-dioxo-LTB4 + H2O ⇌ 12-oxo-20-dihydroxy-LTB4  (cytosol)
   Evidence: PMID 9799565, 9862787, 11368003

14. HMR_1119, EC 2.5.1.18
   12-keto-LTB4 + GSH ⇌ 12-oxo-c-LTB3  (cytosol)
   Genes: Mgst3 [MGP_CAROLIEiJ_G0014825] or Gstt2b [MGP_CAROLIEiJ_G0015452] or Gstz1 [MGP_CAROLIEiJ_G0017986] or MGP_CAROLIEiJ_G0022484 or MGP_CAROLIEiJ_G0022485 or Gsto1 [MGP_CAROLIEiJ_G0023062] or LOC110285529 [MGP_CAROLIEiJ_G0023063] or Ptges [MGP_CAROLIEiJ_G0023403] or Mgst2 [MGP_CAROLIEiJ_G0024978] or Gstm3 [MGP_CAROLIEiJ_G0025511] or LOC110291410 [MGP_CAROLIEiJ_G0025512] or LOC110291412 [MGP_CAROLIEiJ_G0025513] or LOC110291415 [MGP_CAROLIEiJ_G0025514] or Gstm4 [MGP_CAROLIEiJ_G0025517] or Gstk1 [MGP_CAROLIEiJ_G0028287] or MGP_CAROLIEiJ_G0028459 or Mgst1 [MGP_CAROLIEiJ_G0029013]
   Evidence: PMID 8244977

15. HMR_1123, EC 1.1.1.184
   10,11-dihydro-12R-hydroxy-LTC4 + NADP+ ⇌ 12-oxo-c-LTB3 + H+ + NADPH  (cytosol)
   Genes: LOC110309271 [MGP_CAROLIEiJ_G0019291] or LOC110311495 [MGP_CAROLIEiJ_G0020980] or Cbr3 [MGP_CAROLIEiJ_G0020981]
   Evidence: PMID 8244977

16. HMR_1228, EC 1.3.1.-
   12-keto-LTB4 + H+ + NADH → 10,11-dihydro-12-oxo-LTB4 + NAD+  (cytosol)
   Genes: MGP_CAROLIEiJ_G0023996 or Ptgr1 [MGP_CAROLIEiJ_G0026056] or Tecrl [MGP_CAROLIEiJ_G0027334]
   Evidence: PMID 9862787, 8244977

17. HMR_1231, EC 1.1.1.184
   10,11-dihydro-12-oxo-LTB4 + H+ + NADPH → 10,11-dihydro-LTB4 + NADP+  (cytosol)
   Genes: LOC110309271 [MGP_CAROLIEiJ_G0019291] or LOC110311495 [MGP_CAROLIEiJ_G0020980] or Cbr3 [MGP_CAROLIEiJ_G0020981]
   Evidence: PMID 9862787, 8244977

18. HMR_1234, EC 1.14.13.30
   10,11-dihydro-LTB4 + H+ + NADPH + O2 → 20-OH-10,11-dihydro-LTB4 + H2O + NADP+  (cytosol)
   Genes: Cyp4f22 [MGP_CAROLIEiJ_G0021385] or LOC110312354 [MGP_CAROLIEiJ_G0021386] or MGP_CAROLIEiJ_G0021387 or MGP_CAROLIEiJ_G0021388 or MGP_CAROLIEiJ_G0021389 or LOC110312471 [MGP_CAROLIEiJ_G0021390] or LOC110312365 [MGP_CAROLIEiJ_G0021395] or LOC110312367 [MGP_CAROLIEiJ_G0021396] or MGP_CAROLIEiJ_G0026310 or LOC110299801 [MGP_CAROLIEiJ_G0031206]
   Evidence: PMID 9862787, 8244977

19. HMR_1236, EC 1.14.13.30
   20-OH-10,11-dihydro-LTB4 + H+ + NADPH + O2 → 10,11-dihydro-20-dihydroxy-LTB4 + H2O + NADP+  (cytosol)
   Genes: Cyp4f22 [MGP_CAROLIEiJ_G0021385] or LOC110312354 [MGP_CAROLIEiJ_G0021386] or MGP_CAROLIEiJ_G0021387 or MGP_CAROLIEiJ_G0021388 or MGP_CAROLIEiJ_G0021389 or LOC110312471 [MGP_CAROLIEiJ_G0021390] or LOC110312365 [MGP_CAROLIEiJ_G0021395] or LOC110312367 [MGP_CAROLIEiJ_G0021396] or MGP_CAROLIEiJ_G0026310 or LOC110299801 [MGP_CAROLIEiJ_G0031206]
   Evidence: PMID 9862787, 8244977

20. HMR_1238, EC 1.14.13.30
   10,11-dihydro-20-dihydroxy-LTB4 + H+ + NADPH + O2 → 10,11-dihydro-20-trihydroxy-LTB4 + H2O + NADP+  (cytosol)
   Genes: Cyp4f22 [MGP_CAROLIEiJ_G0021385] or LOC110312354 [MGP_CAROLIEiJ_G0021386] or MGP_CAROLIEiJ_G0021387 or MGP_CAROLIEiJ_G0021388 or MGP_CAROLIEiJ_G0021389 or LOC110312471 [MGP_CAROLIEiJ_G0021390] or LOC110312365 [MGP_CAROLIEiJ_G0021395] or LOC110312367 [MGP_CAROLIEiJ_G0021396] or MGP_CAROLIEiJ_G0026310 or LOC110299801 [MGP_CAROLIEiJ_G0031206]
   Evidence: PMID 9862787, 8244977

21. HMR_1241
   10,11-dihydro-20-trihydroxy-LTB4 ⇌ 20-COOH-10,11-dihydro-LTB4 + H+ + H2O  (cytosol)

22. HMR_1244, EC 1.1.1.184
   20-COOH-10,11-dihydro-LTB4 + NADP+ → 20-COOH-LTB4 + H+ + NADPH  (cytosol)
   Genes: LOC110309271 [MGP_CAROLIEiJ_G0019291] or LOC110311495 [MGP_CAROLIEiJ_G0020980] or Cbr3 [MGP_CAROLIEiJ_G0020981]
   Evidence: PMID 9862787, 8847485

23. HMR_1132, EC 1.2.1.3
   20-COOH-LTB4 + 2 H+ + NADH ⇌ 20-oxo-LTB4 + H2O + NAD+  (cytosol)
   Genes: Aldh9a1 [MGP_CAROLIEiJ_G0014824] or Aldh3a2 [MGP_CAROLIEiJ_G0016473] or Aldh7a1 [MGP_CAROLIEiJ_G0022285] or Aldh1b1 [MGP_CAROLIEiJ_G0025975] or MGP_CAROLIEiJ_G0027688
   Evidence: PMID 9799565, 9862787, 11368003

24. Alcohol Dehydrogenase, EC 1.1.1.1
   20-OH-LTB4 + NAD+ ⇌ 20-oxo-LTB4 + H+ + NADH  (cytosol)
   Genes: Adhfe1 [MGP_CAROLIEiJ_G0013937] or Adh7 [MGP_CAROLIEiJ_G0025678] or Adh1c [MGP_CAROLIEiJ_G0025679] or LOC110291937 [MGP_CAROLIEiJ_G0025681]
   Evidence: PMID 9862787, 11368003, 9799565

25. HMR_1248, EC 6.2.1.3
   20-COOH-LTB4 + ATP + CoA ⇌ 20-CoA-20-oxo-LTB4 + AMP + PPi  (cytosol)
   Genes: Acsl3 [MGP_CAROLIEiJ_G0014312] or Acsl6 [MGP_CAROLIEiJ_G0016356] or Meikin [MGP_CAROLIEiJ_G0016357] or LOC110284349 [MGP_CAROLIEiJ_G0021792] or Acsl5 [MGP_CAROLIEiJ_G0023083] or Slc27a2 [MGP_CAROLIEiJ_G0024238] or Acsl1 [MGP_CAROLIEiJ_G0031032] or Acsbg1 [MGP_CAROLIEiJ_G0032231] or Acsl4 [MGP_CAROLIEiJ_G0033465]
   Evidence: PMID 9784915

26. HMR_1263, EC 6.2.1.3
   10,11-dihydro-LTB4-CoA + AMP + PPi ⇌ 10,11-dihydro-LTB4 + ATP + CoA  (cytosol)
   Genes: Acsl3 [MGP_CAROLIEiJ_G0014312] or Acsl6 [MGP_CAROLIEiJ_G0016356] or Meikin [MGP_CAROLIEiJ_G0016357] or LOC110284349 [MGP_CAROLIEiJ_G0021792] or Acsl5 [MGP_CAROLIEiJ_G0023083] or Slc27a2 [MGP_CAROLIEiJ_G0024238] or Acsl1 [MGP_CAROLIEiJ_G0031032] or Acsbg1 [MGP_CAROLIEiJ_G0032231] or Acsl4 [MGP_CAROLIEiJ_G0033465]
   Evidence: PMID 9784915

27. HMR_1285
   10,11-dihydro-12-epi-LTB4 ⇌ 10,11-dihydro-LTB4  (cytosol)
   Evidence: PMID 9862787, 8244977

28. Carbonyl Reductase (NADPH), EC 1.1.1.184
   10,11-dihydro-12-epi-LTB4 + NADP+ ⇌ 10,11-dihydro-12-oxo-LTB4 + H+ + NADPH  (cytosol)
   Genes: LOC110309271 [MGP_CAROLIEiJ_G0019291] or LOC110311495 [MGP_CAROLIEiJ_G0020980] or Cbr3 [MGP_CAROLIEiJ_G0020981]

29. Leukotriene-B4 20-Monooxygenase, EC 1.14.13.30
   H+ + leukotriene B4 + NADPH + O2 → 20-OH-LTB4 + H2O + NADP+  (cytosol)
   Genes: Cyp4f22 [MGP_CAROLIEiJ_G0021385] or LOC110312354 [MGP_CAROLIEiJ_G0021386] or MGP_CAROLIEiJ_G0021387 or MGP_CAROLIEiJ_G0021388 or MGP_CAROLIEiJ_G0021389 or LOC110312471 [MGP_CAROLIEiJ_G0021390] or LOC110312365 [MGP_CAROLIEiJ_G0021395] or LOC110312367 [MGP_CAROLIEiJ_G0021396] or MGP_CAROLIEiJ_G0026310 or LOC110299801 [MGP_CAROLIEiJ_G0031206]

30. HMR_1137, EC 1.14.13.30
   20-OH-LTB4 + H+ + NADPH + O2 → 20-dihydroxy-LTB4 + H2O + NADP+  (cytosol)
   Genes: Cyp4f22 [MGP_CAROLIEiJ_G0021385] or LOC110312354 [MGP_CAROLIEiJ_G0021386] or MGP_CAROLIEiJ_G0021387 or MGP_CAROLIEiJ_G0021388 or MGP_CAROLIEiJ_G0021389 or LOC110312471 [MGP_CAROLIEiJ_G0021390] or LOC110312365 [MGP_CAROLIEiJ_G0021395] or LOC110312367 [MGP_CAROLIEiJ_G0021396] or MGP_CAROLIEiJ_G0026310 or LOC110299801 [MGP_CAROLIEiJ_G0031206]
   Evidence: PMID 9799565, 9862787, 11368003

31. HMR_1139, EC 1.14.13.30
   20-dihydroxy-LTB4 + H+ + NADPH + O2 → 20-trihydroxy-LTB4 + H2O + NADP+  (cytosol)
   Genes: Cyp4f22 [MGP_CAROLIEiJ_G0021385] or LOC110312354 [MGP_CAROLIEiJ_G0021386] or MGP_CAROLIEiJ_G0021387 or MGP_CAROLIEiJ_G0021388 or MGP_CAROLIEiJ_G0021389 or LOC110312471 [MGP_CAROLIEiJ_G0021390] or LOC110312365 [MGP_CAROLIEiJ_G0021395] or LOC110312367 [MGP_CAROLIEiJ_G0021396] or MGP_CAROLIEiJ_G0026310 or LOC110299801 [MGP_CAROLIEiJ_G0031206]
   Evidence: PMID 9799565, 9862787, 11368003

32. HMR_1092
   H2O + leukotriene A4 → 12-epi-LTB4  (cytosol)

33. HMR_1096, EC 1.13.11.31, 1.13.11.34
   H+ + leukotriene A4 + NADPH + O2 → 5,6-epoxytetraene + H2O + NADP+  (nucleus)
   Genes: Alox12 [MGP_CAROLIEiJ_G0016626] or Alox5 [MGP_CAROLIEiJ_G0028770]
   Evidence: PMID 10224163, 9870464, 11323741

34. HMR_1098, EC 1.1.1.-
   13,14-dihydro-15-oxo-lipoxin A4 + NADP+ ⇌ 15-oxo-lipoxin A4 + H+ + NADPH  (cytosol)
   Genes: Rdh10 [MGP_CAROLIEiJ_G0013966] or Mdh1b [MGP_CAROLIEiJ_G0014203] or Sdr9c7 [MGP_CAROLIEiJ_G0015914] or Rdh14 [MGP_CAROLIEiJ_G0017611] or Rdh12 [MGP_CAROLIEiJ_G0017890] or Dhrs2 [MGP_CAROLIEiJ_G0019290] or Hsd17b8 [MGP_CAROLIEiJ_G0021437] or Bdh2 [MGP_CAROLIEiJ_G0025655] or MGP_CAROLIEiJ_G0025785 or Ctbp1 [MGP_CAROLIEiJ_G0027111] or MGP_CAROLIEiJ_G0027472 or LOC110295915 [MGP_CAROLIEiJ_G0028205] or LOC110295916 [MGP_CAROLIEiJ_G0028208] or MGP_CAROLIEiJ_G0029111 or Hsd17b14 [MGP_CAROLIEiJ_G0029727] or Htatip2 [MGP_CAROLIEiJ_G0029789] or Hsd3b7 [MGP_CAROLIEiJ_G0030521] or Cbr4 [MGP_CAROLIEiJ_G0031078] or Hsd11b2 [MGP_CAROLIEiJ_G0031484] or Wwox [MGP_CAROLIEiJ_G0031597] or Sdr42e1 [MGP_CAROLIEiJ_G0031611]
   Evidence: PMID 10837478

35. HMR_1097, EC 1.1.1.141
   15-oxo-lipoxin A4 + H+ + NADH ⇌ lipoxin A4 + NAD+  (cytosol)
   Genes: Hpgd [MGP_CAROLIEiJ_G0031061]

36. HMR_1099, EC 1.1.1.141
   13,14-dihydro-15-oxo-lipoxin A4 + H+ + NADPH ⇌ 13,14-dihydro-lipoxin A4 + NADP+  (cytosol)
   Genes: Hpgd [MGP_CAROLIEiJ_G0031061]

37. HMR_1101, EC 1.1.1.184
   leukotriene B4 + NAD+ → 12-keto-LTB4 + H+ + NADH  (mitochondria)
   Genes: LOC110309271 [MGP_CAROLIEiJ_G0019291] or LOC110311495 [MGP_CAROLIEiJ_G0020980] or Cbr3 [MGP_CAROLIEiJ_G0020981]
   Evidence: PMID 9862787, 11368003, 9799565

38. HMR_1120, EC 2.5.1.18
   12-keto-LTB4 + GSH ⇌ 12-oxo-c-LTB3  (mitochondria)
   Genes: Mgst3 [MGP_CAROLIEiJ_G0014825] or Gstt2b [MGP_CAROLIEiJ_G0015452] or Gstz1 [MGP_CAROLIEiJ_G0017986] or MGP_CAROLIEiJ_G0022484 or MGP_CAROLIEiJ_G0022485 or Gsto1 [MGP_CAROLIEiJ_G0023062] or LOC110285529 [MGP_CAROLIEiJ_G0023063] or Ptges [MGP_CAROLIEiJ_G0023403] or Mgst2 [MGP_CAROLIEiJ_G0024978] or Gstm3 [MGP_CAROLIEiJ_G0025511] or LOC110291410 [MGP_CAROLIEiJ_G0025512] or LOC110291412 [MGP_CAROLIEiJ_G0025513] or LOC110291415 [MGP_CAROLIEiJ_G0025514] or Gstm4 [MGP_CAROLIEiJ_G0025517] or Gstk1 [MGP_CAROLIEiJ_G0028287] or MGP_CAROLIEiJ_G0028459 or Mgst1 [MGP_CAROLIEiJ_G0029013]
   Evidence: PMID 8244977

39. HMR_1124, EC 1.1.1.184
   10,11-dihydro-12R-hydroxy-LTC4 + NADP+ ⇌ 12-oxo-c-LTB3 + H+ + NADPH  (mitochondria)
   Genes: LOC110309271 [MGP_CAROLIEiJ_G0019291] or LOC110311495 [MGP_CAROLIEiJ_G0020980] or Cbr3 [MGP_CAROLIEiJ_G0020981]
   Evidence: PMID 8244977

40. HMR_1229, EC 1.3.1.-
   12-keto-LTB4 + H+ + NADH → 10,11-dihydro-12-oxo-LTB4 + NAD+  (mitochondria)
   Genes: MGP_CAROLIEiJ_G0023996 or Ptgr1 [MGP_CAROLIEiJ_G0026056] or Tecrl [MGP_CAROLIEiJ_G0027334]
   Evidence: PMID 9862787, 8244977

41. HMR_1232, EC 1.1.1.184
   10,11-dihydro-12-oxo-LTB4 + H+ + NADPH → 10,11-dihydro-LTB4 + NADP+  (mitochondria)
   Genes: LOC110309271 [MGP_CAROLIEiJ_G0019291] or LOC110311495 [MGP_CAROLIEiJ_G0020980] or Cbr3 [MGP_CAROLIEiJ_G0020981]
   Evidence: PMID 9862787, 8244977

42. HMR_1264, EC 6.2.1.3
   10,11-dihydro-LTB4-CoA + AMP + PPi ⇌ 10,11-dihydro-LTB4 + ATP + CoA  (mitochondria)
   Genes: Acsl3 [MGP_CAROLIEiJ_G0014312] or Acsl6 [MGP_CAROLIEiJ_G0016356] or Meikin [MGP_CAROLIEiJ_G0016357] or LOC110284349 [MGP_CAROLIEiJ_G0021792] or Acsl5 [MGP_CAROLIEiJ_G0023083] or Slc27a2 [MGP_CAROLIEiJ_G0024238] or Acsl1 [MGP_CAROLIEiJ_G0031032] or Acsbg1 [MGP_CAROLIEiJ_G0032231] or Acsl4 [MGP_CAROLIEiJ_G0033465]
   Evidence: PMID 9784915

43. HMR_1281, EC 1.1.1.184
   10,11-dihydro-12-epi-LTB4 + NADP+ ⇌ 10,11-dihydro-12-oxo-LTB4 + H+ + NADPH  (mitochondria)
   Genes: LOC110309271 [MGP_CAROLIEiJ_G0019291] or LOC110311495 [MGP_CAROLIEiJ_G0020980] or Cbr3 [MGP_CAROLIEiJ_G0020981]

44. Carbonyl Reductase (NADPH), EC 1.1.1.184
   leukotriene B4 + NADP+ → 12-keto-LTB4 + H+ + NADPH  (mitochondria)
   Genes: LOC110309271 [MGP_CAROLIEiJ_G0019291] or LOC110311495 [MGP_CAROLIEiJ_G0020980] or Cbr3 [MGP_CAROLIEiJ_G0020981]
   Evidence: PMID 7929234, 1326548

45. HMR_1103, EC 1.1.1.184
   leukotriene B4 + NAD+ → 12-keto-LTB4 + H+ + NADH  (endoplasmic reticulum)
   Genes: LOC110309271 [MGP_CAROLIEiJ_G0019291] or LOC110311495 [MGP_CAROLIEiJ_G0020980] or Cbr3 [MGP_CAROLIEiJ_G0020981]
   Evidence: PMID 9862787, 11368003, 9799565

46. HMR_1108, EC 1.14.13.30
   12-keto-LTB4 + H+ + NADPH + O2 → 12-oxo-20-hydroxy-LTB4 + H2O + NADP+  (endoplasmic reticulum)
   Genes: Cyp4f22 [MGP_CAROLIEiJ_G0021385] or LOC110312354 [MGP_CAROLIEiJ_G0021386] or MGP_CAROLIEiJ_G0021387 or MGP_CAROLIEiJ_G0021388 or MGP_CAROLIEiJ_G0021389 or LOC110312471 [MGP_CAROLIEiJ_G0021390] or LOC110312365 [MGP_CAROLIEiJ_G0021395] or LOC110312367 [MGP_CAROLIEiJ_G0021396] or MGP_CAROLIEiJ_G0026310 or LOC110299801 [MGP_CAROLIEiJ_G0031206]
   Evidence: PMID 9799565, 9862787, 11368003

47. HMR_1110, EC 1.14.13.30
   12-oxo-20-hydroxy-LTB4 + H+ + NADPH + O2 → 12-oxo-20-dihydroxy-LTB4 + H2O + NADP+  (endoplasmic reticulum)
   Genes: Cyp4f22 [MGP_CAROLIEiJ_G0021385] or LOC110312354 [MGP_CAROLIEiJ_G0021386] or MGP_CAROLIEiJ_G0021387 or MGP_CAROLIEiJ_G0021388 or MGP_CAROLIEiJ_G0021389 or LOC110312471 [MGP_CAROLIEiJ_G0021390] or LOC110312365 [MGP_CAROLIEiJ_G0021395] or LOC110312367 [MGP_CAROLIEiJ_G0021396] or MGP_CAROLIEiJ_G0026310 or LOC110299801 [MGP_CAROLIEiJ_G0031206]
   Evidence: PMID 9799565, 9862787, 11368003

48. HMR_1112, EC 1.14.13.30
   12-oxo-20-dihydroxy-LTB4 + H+ + NADPH + O2 → 12-oxo-20-trihydroxy-LTB4 + H2O + NADP+  (endoplasmic reticulum)
   Genes: Cyp4f22 [MGP_CAROLIEiJ_G0021385] or LOC110312354 [MGP_CAROLIEiJ_G0021386] or MGP_CAROLIEiJ_G0021387 or MGP_CAROLIEiJ_G0021388 or MGP_CAROLIEiJ_G0021389 or LOC110312471 [MGP_CAROLIEiJ_G0021390] or LOC110312365 [MGP_CAROLIEiJ_G0021395] or LOC110312367 [MGP_CAROLIEiJ_G0021396] or MGP_CAROLIEiJ_G0026310 or LOC110299801 [MGP_CAROLIEiJ_G0031206]
   Evidence: PMID 9799565, 9862787, 11368003

49. HMR_1115
   12-oxo-20-carboxy-LTB4 + H+ + H2O ⇌ 12-oxo-20-trihydroxy-LTB4  (endoplasmic reticulum)
   Evidence: PMID 9799565, 9862787, 11368003

50. HMR_1121, EC 2.5.1.18
   12-keto-LTB4 + GSH ⇌ 12-oxo-c-LTB3  (endoplasmic reticulum)
   Genes: Mgst3 [MGP_CAROLIEiJ_G0014825] or Gstt2b [MGP_CAROLIEiJ_G0015452] or Gstz1 [MGP_CAROLIEiJ_G0017986] or MGP_CAROLIEiJ_G0022484 or MGP_CAROLIEiJ_G0022485 or Gsto1 [MGP_CAROLIEiJ_G0023062] or LOC110285529 [MGP_CAROLIEiJ_G0023063] or Ptges [MGP_CAROLIEiJ_G0023403] or Mgst2 [MGP_CAROLIEiJ_G0024978] or Gstm3 [MGP_CAROLIEiJ_G0025511] or LOC110291410 [MGP_CAROLIEiJ_G0025512] or LOC110291412 [MGP_CAROLIEiJ_G0025513] or LOC110291415 [MGP_CAROLIEiJ_G0025514] or Gstm4 [MGP_CAROLIEiJ_G0025517] or Gstk1 [MGP_CAROLIEiJ_G0028287] or MGP_CAROLIEiJ_G0028459 or Mgst1 [MGP_CAROLIEiJ_G0029013]
   Evidence: PMID 8244977

51. HMR_1105, EC 1.1.1.184
   leukotriene B4 + NADP+ → 12-keto-LTB4 + H+ + NADPH  (peroxisome)
   Genes: LOC110309271 [MGP_CAROLIEiJ_G0019291] or LOC110311495 [MGP_CAROLIEiJ_G0020980] or Cbr3 [MGP_CAROLIEiJ_G0020981]
   Evidence: PMID 7929234, 1326548

52. HMR_1122, EC 2.5.1.18
   12-keto-LTB4 + GSH ⇌ 12-oxo-c-LTB3  (peroxisome)
   Genes: Mgst3 [MGP_CAROLIEiJ_G0014825] or Gstt2b [MGP_CAROLIEiJ_G0015452] or Gstz1 [MGP_CAROLIEiJ_G0017986] or MGP_CAROLIEiJ_G0022484 or MGP_CAROLIEiJ_G0022485 or Gsto1 [MGP_CAROLIEiJ_G0023062] or LOC110285529 [MGP_CAROLIEiJ_G0023063] or Ptges [MGP_CAROLIEiJ_G0023403] or Mgst2 [MGP_CAROLIEiJ_G0024978] or Gstm3 [MGP_CAROLIEiJ_G0025511] or LOC110291410 [MGP_CAROLIEiJ_G0025512] or LOC110291412 [MGP_CAROLIEiJ_G0025513] or LOC110291415 [MGP_CAROLIEiJ_G0025514] or Gstm4 [MGP_CAROLIEiJ_G0025517] or Gstk1 [MGP_CAROLIEiJ_G0028287] or MGP_CAROLIEiJ_G0028459 or Mgst1 [MGP_CAROLIEiJ_G0029013]
   Evidence: PMID 8244977

53. HMR_1125, EC 1.1.1.184
   10,11-dihydro-12R-hydroxy-LTC4 + NADP+ ⇌ 12-oxo-c-LTB3 + H+ + NADPH  (peroxisome)
   Genes: LOC110309271 [MGP_CAROLIEiJ_G0019291] or LOC110311495 [MGP_CAROLIEiJ_G0020980] or Cbr3 [MGP_CAROLIEiJ_G0020981]
   Evidence: PMID 8244977

54. HMR_1230, EC 1.3.1.-
   12-keto-LTB4 + H+ + NADH → 10,11-dihydro-12-oxo-LTB4 + NAD+  (peroxisome)
   Genes: MGP_CAROLIEiJ_G0023996 or Ptgr1 [MGP_CAROLIEiJ_G0026056] or Tecrl [MGP_CAROLIEiJ_G0027334]
   Evidence: PMID 9862787, 8244977

55. HMR_1233, EC 1.1.1.184
   10,11-dihydro-12-oxo-LTB4 + H+ + NADPH → 10,11-dihydro-LTB4 + NADP+  (peroxisome)
   Genes: LOC110309271 [MGP_CAROLIEiJ_G0019291] or LOC110311495 [MGP_CAROLIEiJ_G0020980] or Cbr3 [MGP_CAROLIEiJ_G0020981]
   Evidence: PMID 9862787, 8244977

56. HMR_1266, EC 6.2.1.3
   10,11-dihydro-LTB4-CoA + AMP + PPi ⇌ 10,11-dihydro-LTB4 + ATP + CoA  (peroxisome)
   Genes: Acsl3 [MGP_CAROLIEiJ_G0014312] or Acsl6 [MGP_CAROLIEiJ_G0016356] or Meikin [MGP_CAROLIEiJ_G0016357] or LOC110284349 [MGP_CAROLIEiJ_G0021792] or Acsl5 [MGP_CAROLIEiJ_G0023083] or Slc27a2 [MGP_CAROLIEiJ_G0024238] or Acsl1 [MGP_CAROLIEiJ_G0031032] or Acsbg1 [MGP_CAROLIEiJ_G0032231] or Acsl4 [MGP_CAROLIEiJ_G0033465]
   Evidence: PMID 9784915

57. HMR_1282, EC 1.1.1.184
   10,11-dihydro-12-epi-LTB4 + NADP+ ⇌ 10,11-dihydro-12-oxo-LTB4 + H+ + NADPH  (peroxisome)
   Genes: LOC110309271 [MGP_CAROLIEiJ_G0019291] or LOC110311495 [MGP_CAROLIEiJ_G0020980] or Cbr3 [MGP_CAROLIEiJ_G0020981]

58. HMR_1106, EC 1.1.1.184
   leukotriene B4 + NAD+ → 12-keto-LTB4 + H+ + NADH  (peroxisome)
   Genes: LOC110309271 [MGP_CAROLIEiJ_G0019291] or LOC110311495 [MGP_CAROLIEiJ_G0020980] or Cbr3 [MGP_CAROLIEiJ_G0020981]
   Evidence: PMID 9862787, 11368003, 9799565

59. HMR_1116, EC 1.1.1.184
   12-oxo-10,11-dihydro-20-COOH-LTB4 + NADP+ ⇌ 12-oxo-20-carboxy-LTB4 + H+ + NADPH  (cytosol)
   Genes: LOC110309271 [MGP_CAROLIEiJ_G0019291] or LOC110311495 [MGP_CAROLIEiJ_G0020980] or Cbr3 [MGP_CAROLIEiJ_G0020981]
   Evidence: PMID 8244977, 9862787

60. HMR_1117, EC 1.1.1.184
   12-oxo-10,11-dihydro-20-COOH-LTB4 + NADP+ ⇌ 12-oxo-20-carboxy-LTB4 + H+ + NADPH  (endoplasmic reticulum)
   Genes: LOC110309271 [MGP_CAROLIEiJ_G0019291] or LOC110311495 [MGP_CAROLIEiJ_G0020980] or Cbr3 [MGP_CAROLIEiJ_G0020981]
   Evidence: PMID 8244977, 9862787

61. Leukotriene-B4 20-Monooxygenase, EC 1.14.13.30
   H+ + leukotriene B4 + NADPH + O2 → 20-OH-LTB4 + H2O + NADP+  (mitochondria)
   Genes: Cyp4f22 [MGP_CAROLIEiJ_G0021385] or LOC110312354 [MGP_CAROLIEiJ_G0021386] or MGP_CAROLIEiJ_G0021387 or MGP_CAROLIEiJ_G0021388 or MGP_CAROLIEiJ_G0021389 or LOC110312471 [MGP_CAROLIEiJ_G0021390] or LOC110312365 [MGP_CAROLIEiJ_G0021395] or LOC110312367 [MGP_CAROLIEiJ_G0021396] or MGP_CAROLIEiJ_G0026310 or LOC110299801 [MGP_CAROLIEiJ_G0031206]

62. HMR_1130, EC 1.1.1.1
   20-OH-LTB4 + NAD+ ⇌ 20-oxo-LTB4 + H+ + NADH  (mitochondria)
   Genes: Adhfe1 [MGP_CAROLIEiJ_G0013937] or Adh7 [MGP_CAROLIEiJ_G0025678] or Adh1c [MGP_CAROLIEiJ_G0025679] or LOC110291937 [MGP_CAROLIEiJ_G0025681]
   Evidence: PMID 9862787, 11368003, 9799565

63. HMR_1133, EC 1.2.1.3
   20-COOH-LTB4 + 2 H+ + NADH ⇌ 20-oxo-LTB4 + H2O + NAD+  (mitochondria)
   Genes: Aldh9a1 [MGP_CAROLIEiJ_G0014824] or Aldh3a2 [MGP_CAROLIEiJ_G0016473] or Aldh7a1 [MGP_CAROLIEiJ_G0022285] or Aldh1b1 [MGP_CAROLIEiJ_G0025975] or MGP_CAROLIEiJ_G0027688
   Evidence: PMID 9799565, 9862787, 11368003

64. HMR_1128, EC 1.14.13.30
   H+ + leukotriene B4 + NADPH + O2 → 20-OH-LTB4 + H2O + NADP+  (endoplasmic reticulum)
   Genes: Cyp4f22 [MGP_CAROLIEiJ_G0021385] or LOC110312354 [MGP_CAROLIEiJ_G0021386] or MGP_CAROLIEiJ_G0021387 or MGP_CAROLIEiJ_G0021388 or MGP_CAROLIEiJ_G0021389 or LOC110312471 [MGP_CAROLIEiJ_G0021390] or LOC110312365 [MGP_CAROLIEiJ_G0021395] or LOC110312367 [MGP_CAROLIEiJ_G0021396] or MGP_CAROLIEiJ_G0026310 or LOC110299801 [MGP_CAROLIEiJ_G0031206]

65. HMR_1131, EC 1.1.1.1
   20-OH-LTB4 + NAD+ ⇌ 20-oxo-LTB4 + H+ + NADH  (endoplasmic reticulum)
   Genes: Adhfe1 [MGP_CAROLIEiJ_G0013937] or Adh7 [MGP_CAROLIEiJ_G0025678] or Adh1c [MGP_CAROLIEiJ_G0025679] or LOC110291937 [MGP_CAROLIEiJ_G0025681]
   Evidence: PMID 9862787, 11368003, 9799565

66. HMR_1134, EC 1.2.1.3
   20-COOH-LTB4 + 2 H+ + NADH ⇌ 20-oxo-LTB4 + H2O + NAD+  (endoplasmic reticulum)
   Genes: Aldh9a1 [MGP_CAROLIEiJ_G0014824] or Aldh3a2 [MGP_CAROLIEiJ_G0016473] or Aldh7a1 [MGP_CAROLIEiJ_G0022285] or Aldh1b1 [MGP_CAROLIEiJ_G0025975] or MGP_CAROLIEiJ_G0027688
   Evidence: PMID 9799565, 9862787, 11368003

67. HMR_1136
   20-dihydroxy-LTB4 ⇌ 20-oxo-LTB4 + H2O  (endoplasmic reticulum)
   Evidence: PMID 9799565, 9862787, 11368003

68. HMR_1138, EC 1.14.13.30
   20-OH-LTB4 + H+ + NADPH + O2 → 20-dihydroxy-LTB4 + H2O + NADP+  (endoplasmic reticulum)
   Genes: Cyp4f22 [MGP_CAROLIEiJ_G0021385] or LOC110312354 [MGP_CAROLIEiJ_G0021386] or MGP_CAROLIEiJ_G0021387 or MGP_CAROLIEiJ_G0021388 or MGP_CAROLIEiJ_G0021389 or LOC110312471 [MGP_CAROLIEiJ_G0021390] or LOC110312365 [MGP_CAROLIEiJ_G0021395] or LOC110312367 [MGP_CAROLIEiJ_G0021396] or MGP_CAROLIEiJ_G0026310 or LOC110299801 [MGP_CAROLIEiJ_G0031206]
   Evidence: PMID 9799565, 9862787, 11368003

69. HMR_1140, EC 1.14.13.30
   20-dihydroxy-LTB4 + H+ + NADPH + O2 → 20-trihydroxy-LTB4 + H2O + NADP+  (endoplasmic reticulum)
   Genes: Cyp4f22 [MGP_CAROLIEiJ_G0021385] or LOC110312354 [MGP_CAROLIEiJ_G0021386] or MGP_CAROLIEiJ_G0021387 or MGP_CAROLIEiJ_G0021388 or MGP_CAROLIEiJ_G0021389 or LOC110312471 [MGP_CAROLIEiJ_G0021390] or LOC110312365 [MGP_CAROLIEiJ_G0021395] or LOC110312367 [MGP_CAROLIEiJ_G0021396] or MGP_CAROLIEiJ_G0026310 or LOC110299801 [MGP_CAROLIEiJ_G0031206]
   Evidence: PMID 9799565, 9862787, 11368003

70. HMR_1142
   20-COOH-LTB4 + H+ + H2O ⇌ 20-trihydroxy-LTB4  (endoplasmic reticulum)
   Evidence: PMID 9799565, 9862787, 11368003

71. HMR_1146, EC 1.1.1.184
   5-oxo-6-trans-LTB4 + H+ + NADPH ⇌ 6-trans-LTB4 + NADP+  (cytosol)
   Genes: LOC110309271 [MGP_CAROLIEiJ_G0019291] or LOC110311495 [MGP_CAROLIEiJ_G0020980] or Cbr3 [MGP_CAROLIEiJ_G0020981]
   Evidence: PMID 9694844

72. HMR_1147, EC 1.1.1.184
   5-oxo-6-trans-LTB4 + H+ + NADPH ⇌ 6-trans-LTB4 + NADP+  (mitochondria)
   Genes: LOC110309271 [MGP_CAROLIEiJ_G0019291] or LOC110311495 [MGP_CAROLIEiJ_G0020980] or Cbr3 [MGP_CAROLIEiJ_G0020981]
   Evidence: PMID 9694844

73. HMR_1148, EC 1.1.1.184
   5-oxo-6-trans-LTB4 + H+ + NADPH ⇌ 6-trans-LTB4 + NADP+  (peroxisome)
   Genes: LOC110309271 [MGP_CAROLIEiJ_G0019291] or LOC110311495 [MGP_CAROLIEiJ_G0020980] or Cbr3 [MGP_CAROLIEiJ_G0020981]
   Evidence: PMID 9694844

74. HMR_1149
   5-oxo-6-trans-LTB4 + H+ + NADPH ⇌ 6,7-dihydro-5-oxo-LTB4 + NADP+  (cytosol)
   Genes: LOC110310283 [MGP_CAROLIEiJ_G0020084] or LOC110310542 [MGP_CAROLIEiJ_G0020085] or LOC110310240 [MGP_CAROLIEiJ_G0020086] or MGP_CAROLIEiJ_G0020087 or LOC110310469 [MGP_CAROLIEiJ_G0020088] or LOC110312354 [MGP_CAROLIEiJ_G0021386] or MGP_CAROLIEiJ_G0021387 or MGP_CAROLIEiJ_G0021388 or LOC110312367 [MGP_CAROLIEiJ_G0021396] or Cyp1b1 [MGP_CAROLIEiJ_G0021898] or LOC110285234 [MGP_CAROLIEiJ_G0022931] or Cyp2u1 [MGP_CAROLIEiJ_G0025639] or LOC110292766 [MGP_CAROLIEiJ_G0026173] or LOC110292662 [MGP_CAROLIEiJ_G0026177] or Cyp4x1 [MGP_CAROLIEiJ_G0026306] or MGP_CAROLIEiJ_G0026310 or Cyp4b1 [MGP_CAROLIEiJ_G0026312] or MGP_CAROLIEiJ_G0027897 or MGP_CAROLIEiJ_G0028018 or Cyp2s1 [MGP_CAROLIEiJ_G0029383] or MGP_CAROLIEiJ_G0029394 or LOC110297420 [MGP_CAROLIEiJ_G0029395] or Cyp2f1 [MGP_CAROLIEiJ_G0029396] or Cyp2e1 [MGP_CAROLIEiJ_G0030656] or MGP_CAROLIEiJ_G0032225 or Cyp1a2 [MGP_CAROLIEiJ_G0032278] or Cyp1a1 [MGP_CAROLIEiJ_G0032279]

75. HMR_1153, EC 1.14.14.1
   6,7-dihydro-5-oxo-LTB4 + H+ + NADPH ⇌ 6,7-dihydro-LTB4 + NADP+  (cytosol)
   Genes: LOC110310283 [MGP_CAROLIEiJ_G0020084] or LOC110310542 [MGP_CAROLIEiJ_G0020085] or LOC110310240 [MGP_CAROLIEiJ_G0020086] or MGP_CAROLIEiJ_G0020087 or LOC110310469 [MGP_CAROLIEiJ_G0020088] or LOC110312354 [MGP_CAROLIEiJ_G0021386] or MGP_CAROLIEiJ_G0021387 or MGP_CAROLIEiJ_G0021388 or LOC110312367 [MGP_CAROLIEiJ_G0021396] or Cyp1b1 [MGP_CAROLIEiJ_G0021898] or LOC110285234 [MGP_CAROLIEiJ_G0022931] or Cyp2u1 [MGP_CAROLIEiJ_G0025639] or LOC110292766 [MGP_CAROLIEiJ_G0026173] or LOC110292662 [MGP_CAROLIEiJ_G0026177] or Cyp4x1 [MGP_CAROLIEiJ_G0026306] or MGP_CAROLIEiJ_G0026310 or Cyp4b1 [MGP_CAROLIEiJ_G0026312] or MGP_CAROLIEiJ_G0027897 or MGP_CAROLIEiJ_G0028018 or Cyp2s1 [MGP_CAROLIEiJ_G0029383] or MGP_CAROLIEiJ_G0029394 or LOC110297420 [MGP_CAROLIEiJ_G0029395] or Cyp2f1 [MGP_CAROLIEiJ_G0029396] or Cyp2e1 [MGP_CAROLIEiJ_G0030656] or MGP_CAROLIEiJ_G0032225 or Cyp1a2 [MGP_CAROLIEiJ_G0032278] or Cyp1a1 [MGP_CAROLIEiJ_G0032279]
   Evidence: PMID 9694844

76. HMR_1157, EC 6.2.1.3
   5-oxo-12(R)-hydroxy-eicosa-(8E,10E,14Z)-trienoyl-CoA + AMP + PPi ⇌ 6,7-dihydro-5-oxo-LTB4 + ATP + CoA  (cytosol)
   Genes: Acsl3 [MGP_CAROLIEiJ_G0014312] or Acsl6 [MGP_CAROLIEiJ_G0016356] or Meikin [MGP_CAROLIEiJ_G0016357] or LOC110284349 [MGP_CAROLIEiJ_G0021792] or Acsl5 [MGP_CAROLIEiJ_G0023083] or Slc27a2 [MGP_CAROLIEiJ_G0024238] or Acsl1 [MGP_CAROLIEiJ_G0031032] or Acsbg1 [MGP_CAROLIEiJ_G0032231] or Acsl4 [MGP_CAROLIEiJ_G0033465]
   Evidence: PMID 9784915

77. HMR_1150
   5-oxo-6-trans-LTB4 + H+ + NADPH ⇌ 6,7-dihydro-5-oxo-LTB4 + NADP+  (mitochondria)
   Genes: LOC110310283 [MGP_CAROLIEiJ_G0020084] or LOC110310542 [MGP_CAROLIEiJ_G0020085] or LOC110310240 [MGP_CAROLIEiJ_G0020086] or MGP_CAROLIEiJ_G0020087 or LOC110310469 [MGP_CAROLIEiJ_G0020088] or LOC110312354 [MGP_CAROLIEiJ_G0021386] or MGP_CAROLIEiJ_G0021387 or MGP_CAROLIEiJ_G0021388 or LOC110312367 [MGP_CAROLIEiJ_G0021396] or Cyp1b1 [MGP_CAROLIEiJ_G0021898] or LOC110285234 [MGP_CAROLIEiJ_G0022931] or Cyp2u1 [MGP_CAROLIEiJ_G0025639] or LOC110292766 [MGP_CAROLIEiJ_G0026173] or LOC110292662 [MGP_CAROLIEiJ_G0026177] or Cyp4x1 [MGP_CAROLIEiJ_G0026306] or MGP_CAROLIEiJ_G0026310 or Cyp4b1 [MGP_CAROLIEiJ_G0026312] or MGP_CAROLIEiJ_G0027897 or MGP_CAROLIEiJ_G0028018 or Cyp2s1 [MGP_CAROLIEiJ_G0029383] or MGP_CAROLIEiJ_G0029394 or LOC110297420 [MGP_CAROLIEiJ_G0029395] or Cyp2f1 [MGP_CAROLIEiJ_G0029396] or Cyp2e1 [MGP_CAROLIEiJ_G0030656] or MGP_CAROLIEiJ_G0032225 or Cyp1a2 [MGP_CAROLIEiJ_G0032278] or Cyp1a1 [MGP_CAROLIEiJ_G0032279]

78. HMR_1154, EC 1.14.14.1
   6,7-dihydro-5-oxo-LTB4 + H+ + NADPH ⇌ 6,7-dihydro-LTB4 + NADP+  (mitochondria)
   Genes: LOC110310283 [MGP_CAROLIEiJ_G0020084] or LOC110310542 [MGP_CAROLIEiJ_G0020085] or LOC110310240 [MGP_CAROLIEiJ_G0020086] or MGP_CAROLIEiJ_G0020087 or LOC110310469 [MGP_CAROLIEiJ_G0020088] or LOC110312354 [MGP_CAROLIEiJ_G0021386] or MGP_CAROLIEiJ_G0021387 or MGP_CAROLIEiJ_G0021388 or LOC110312367 [MGP_CAROLIEiJ_G0021396] or Cyp1b1 [MGP_CAROLIEiJ_G0021898] or LOC110285234 [MGP_CAROLIEiJ_G0022931] or Cyp2u1 [MGP_CAROLIEiJ_G0025639] or LOC110292766 [MGP_CAROLIEiJ_G0026173] or LOC110292662 [MGP_CAROLIEiJ_G0026177] or Cyp4x1 [MGP_CAROLIEiJ_G0026306] or MGP_CAROLIEiJ_G0026310 or Cyp4b1 [MGP_CAROLIEiJ_G0026312] or MGP_CAROLIEiJ_G0027897 or MGP_CAROLIEiJ_G0028018 or Cyp2s1 [MGP_CAROLIEiJ_G0029383] or MGP_CAROLIEiJ_G0029394 or LOC110297420 [MGP_CAROLIEiJ_G0029395] or Cyp2f1 [MGP_CAROLIEiJ_G0029396] or Cyp2e1 [MGP_CAROLIEiJ_G0030656] or MGP_CAROLIEiJ_G0032225 or Cyp1a2 [MGP_CAROLIEiJ_G0032278] or Cyp1a1 [MGP_CAROLIEiJ_G0032279]
   Evidence: PMID 9694844

79. HMR_1158, EC 6.2.1.3
   5-oxo-12(R)-hydroxy-eicosa-(8E,10E,14Z)-trienoyl-CoA + AMP + PPi ⇌ 6,7-dihydro-5-oxo-LTB4 + ATP + CoA  (mitochondria)
   Genes: Acsl3 [MGP_CAROLIEiJ_G0014312] or Acsl6 [MGP_CAROLIEiJ_G0016356] or Meikin [MGP_CAROLIEiJ_G0016357] or LOC110284349 [MGP_CAROLIEiJ_G0021792] or Acsl5 [MGP_CAROLIEiJ_G0023083] or Slc27a2 [MGP_CAROLIEiJ_G0024238] or Acsl1 [MGP_CAROLIEiJ_G0031032] or Acsbg1 [MGP_CAROLIEiJ_G0032231] or Acsl4 [MGP_CAROLIEiJ_G0033465]
   Evidence: PMID 9784915

80. HMR_1151
   5-oxo-6-trans-LTB4 + H+ + NADPH ⇌ 6,7-dihydro-5-oxo-LTB4 + NADP+  (endoplasmic reticulum)
   Genes: LOC110310283 [MGP_CAROLIEiJ_G0020084] or LOC110310542 [MGP_CAROLIEiJ_G0020085] or LOC110310240 [MGP_CAROLIEiJ_G0020086] or MGP_CAROLIEiJ_G0020087 or LOC110310469 [MGP_CAROLIEiJ_G0020088] or LOC110312354 [MGP_CAROLIEiJ_G0021386] or MGP_CAROLIEiJ_G0021387 or MGP_CAROLIEiJ_G0021388 or LOC110312367 [MGP_CAROLIEiJ_G0021396] or Cyp1b1 [MGP_CAROLIEiJ_G0021898] or LOC110285234 [MGP_CAROLIEiJ_G0022931] or Cyp2u1 [MGP_CAROLIEiJ_G0025639] or LOC110292766 [MGP_CAROLIEiJ_G0026173] or LOC110292662 [MGP_CAROLIEiJ_G0026177] or Cyp4x1 [MGP_CAROLIEiJ_G0026306] or MGP_CAROLIEiJ_G0026310 or Cyp4b1 [MGP_CAROLIEiJ_G0026312] or MGP_CAROLIEiJ_G0027897 or MGP_CAROLIEiJ_G0028018 or Cyp2s1 [MGP_CAROLIEiJ_G0029383] or MGP_CAROLIEiJ_G0029394 or LOC110297420 [MGP_CAROLIEiJ_G0029395] or Cyp2f1 [MGP_CAROLIEiJ_G0029396] or Cyp2e1 [MGP_CAROLIEiJ_G0030656] or MGP_CAROLIEiJ_G0032225 or Cyp1a2 [MGP_CAROLIEiJ_G0032278] or Cyp1a1 [MGP_CAROLIEiJ_G0032279]

81. HMR_1155, EC 1.14.14.1
   6,7-dihydro-5-oxo-LTB4 + H+ + NADPH ⇌ 6,7-dihydro-LTB4 + NADP+  (endoplasmic reticulum)
   Genes: LOC110310283 [MGP_CAROLIEiJ_G0020084] or LOC110310542 [MGP_CAROLIEiJ_G0020085] or LOC110310240 [MGP_CAROLIEiJ_G0020086] or MGP_CAROLIEiJ_G0020087 or LOC110310469 [MGP_CAROLIEiJ_G0020088] or LOC110312354 [MGP_CAROLIEiJ_G0021386] or MGP_CAROLIEiJ_G0021387 or MGP_CAROLIEiJ_G0021388 or LOC110312367 [MGP_CAROLIEiJ_G0021396] or Cyp1b1 [MGP_CAROLIEiJ_G0021898] or LOC110285234 [MGP_CAROLIEiJ_G0022931] or Cyp2u1 [MGP_CAROLIEiJ_G0025639] or LOC110292766 [MGP_CAROLIEiJ_G0026173] or LOC110292662 [MGP_CAROLIEiJ_G0026177] or Cyp4x1 [MGP_CAROLIEiJ_G0026306] or MGP_CAROLIEiJ_G0026310 or Cyp4b1 [MGP_CAROLIEiJ_G0026312] or MGP_CAROLIEiJ_G0027897 or MGP_CAROLIEiJ_G0028018 or Cyp2s1 [MGP_CAROLIEiJ_G0029383] or MGP_CAROLIEiJ_G0029394 or LOC110297420 [MGP_CAROLIEiJ_G0029395] or Cyp2f1 [MGP_CAROLIEiJ_G0029396] or Cyp2e1 [MGP_CAROLIEiJ_G0030656] or MGP_CAROLIEiJ_G0032225 or Cyp1a2 [MGP_CAROLIEiJ_G0032278] or Cyp1a1 [MGP_CAROLIEiJ_G0032279]
   Evidence: PMID 9694844

Subsystem: Leukotriene metabolism